AGORA2 Enterobacter mori LMG 25706: Inositol phosphate metabolism
Organism: Enterobacter mori LMG 25706
8 reactions and 5 genes.

1. 2-Inosose dehydratase, EC 4.2.1.44
   2-Inosose → D-2,3-Diketo 4-deoxy-epi-inositol + H2O  (cytosol)
   Genes: ENTMO_RS0117755
   MetaNetX MNXR73960

2. D-2,3-Diketo 4-deoxy-epi-inositol dehydratase, EC 3.7.1
   D-2,3-Diketo 4-deoxy-epi-inositol + H2O → 2-deoxy-5-keto-D-gluconic acid + H+  (cytosol)
   Genes: ENTMO_RS0117790
   MetaNetX MNXR87216

3. 5-deoxy-glucuronate isomerase (EC 5.3.1.-), EC 5.3.1.30
   5-Deoxy glucuronic acid ⇌ 2-deoxy-5-keto-D-gluconic acid  (cytosol)
   Genes: ENTMO_RS0117750
   MetaNetX MNXR18179

4. 2-Deoxy-5-Keto-D-gluconate kinase, EC 2.7.1.92
   ATP + 2-deoxy-5-keto-D-gluconic acid → ADP + 6-phosphonato-5-dehydro-2-deoxy-D-gluconate(3-) + H+  (cytosol)
   Genes: ENTMO_RS0117750 and unknown gene
   MetaNetX MNXR8291

5. D-2,3-Dikety 4-deoxy-epi-inisitol dehydratase, EC 3.7.1.22
   D-2,3-Diketo 4-deoxy-epi-inositol + H2O → 5-Deoxy glucuronic acid + H+  (cytosol)
   Genes: ENTMO_RS0117790
   MetaNetX MNXR75503

6. Myo-Inositol 1-Phosphatase, EC 3.1.3.25
   H2O + 1D-myo-inositol 1-phosphate(2-) → myo-inositol + phosphate  (cytosol)
   Genes: ENTMO_RS0104780 or ENTMO_RS0117975
   Rhea 27673; KEGG R01185; MetaNetX MNXR101570

7. Myo-Inositol 3-Phosphatase, EC 3.1.3.25
   H2O + 1D-myo-inositol 3-phosphate(2-) → myo-inositol + phosphate  (cytosol)
   Genes: ENTMO_RS0104780 or ENTMO_RS0117975
   Rhea 30742; KEGG R01187; MetaNetX MNXR101574

8. Myo-Inositol 4-Phosphatase, EC 3.1.3.25
   H2O + 1D-myo-inositol 4-phosphate(2-) → myo-inositol + phosphate  (cytosol)
   Genes: ENTMO_RS0104780 or ENTMO_RS0117975
   Rhea 30738; KEGG R01186; MetaNetX MNXR101579

Genes: ENTMO_RS0117755, ENTMO_RS0117750, ENTMO_RS0117790, ENTMO_RS0104780, ENTMO_RS0117975